One subsystem of Oribacterium_sp._NK2B42_[OrispNK2B42_FD]-draft (thh32/MiMiC2), a genome-scale metabolic model of Oribacterium sp. NK2B42: 7 reactions and 2 genes.

1. L-Cysteine hydrogen-sulfide-lyase (deaminating; pyruvate-forming), EC 4.4.1.13, 4.4.1.6, 4.4.1.8
   H2O + L-Cysteine => H+ + NH3 + Pyruvate + H2S  (cytosol)
   Genes: scaffold00001_197094_198368 or scaffold00033_35586_34327
   KEGG R00782; MetaNetX MNXR96994

2. L-Cystine L-Cysteine-lyase (deaminating), EC 4.4.1.13, 4.4.1.6, 4.4.1.8
   H2O + L-Cystine <=> NH3 + Pyruvate + Thiocysteine  (cytosol)
   Genes: scaffold00001_197094_198368 or scaffold00033_35586_34327
   KEGG R02408; MetaNetX MNXR96943

3. Cystathionine L-homocysteine-lyase (deaminating), EC 4.4.1.13, 4.4.1.6, 4.4.1.8
   H2O + Cystathionine => NH3 + Pyruvate + Homocysteine  (cytosol)
   Genes: scaffold00001_197094_198368 or scaffold00033_35586_34327

4. Selenocystathionine L-homocysteine-lyase (deaminating), EC 4.4.1.13, 4.4.1.6, 4.4.1.8
   H2O + Selenocystathionine => NH3 + Pyruvate + Selenohomocysteine  (cytosol)
   Genes: scaffold00001_197094_198368 or scaffold00033_35586_34327
   KEGG R04941; MetaNetX MNXR104316

5. S-Alkyl-L-cysteine alkylthiol-lyase (deaminating), EC 4.4.1.13, 4.4.1.6, 4.4.1.8
   H2O + H+ + S-Alkyl-L-cysteine => NH3 + Pyruvate + Alkyl thiol  (cytosol)
   Genes: scaffold00001_197094_198368 or scaffold00033_35586_34327
   KEGG R02953; MetaNetX MNXR107849

6. RS-CH2-CH(NH3+)COO- thiol-lyase (deaminating), EC 4.4.1.13, 4.4.1.6, 4.4.1.8
   H2O + H+ + S-Aryl-L-cysteine => NH3 + Pyruvate + RSH  (cytosol)
   Genes: scaffold00001_197094_198368 or scaffold00033_35586_34327
   KEGG R03528; MetaNetX MNXR108231

7. L-cystathionine L-homocysteine-lyase (deaminating; pyruvate-forming), EC 4.4.1.13, 4.4.1.6, 4.4.1.8
   H2O + (2R)-2-azaniumyl-4-{[(2R)-2-azaniumyl-2-carboxylatoethyl]sulfanyl}butanoate => NH3 + Pyruvate + Homocysteine  (cytosol)
   Genes: scaffold00001_197094_198368 or scaffold00033_35586_34327

Genes: scaffold00001_197094_198368, scaffold00033_35586_34327

Subsystem: glutathione-mediated detoxification II